Cell cycle organisation > cytokinesis > endoplasmic reticulum (ER) reorganisation
Sequoiadendron giganteum, MapMan bin assignment (PLAZA 5.0)

Identifier: 13.4.5
Parent bin: Cell cycle organisation > cytokinesis
Child terms with annotated genes: Cell cycle organisation > cytokinesis > endoplasmic reticulum (ER) reorganisation > ER-associated protein (Reticulon) (8); Cell cycle organisation > cytokinesis > endoplasmic reticulum (ER) reorganisation > ER tubulae formation factor (RHD3/RL) (4); Cell cycle organisation > cytokinesis > endoplasmic reticulum (ER) reorganisation > regulatory E3 ubiquitin protein ligase (LUNAPARK) (1); Cell cycle organisation > cytokinesis > endoplasmic reticulum (ER) reorganisation > ER body formation factor (NAIP) (2)

Cell cycle organisation > cytokinesis > endoplasmic reticulum (ER) reorganisation > ER-associated protein (Reticulon) (8):
SEGI_10815, SEGI_15957, SEGI_20192, SEGI_24027, SEGI_14156, SEGI_13992, SEGI_11249, SEGI_39669

Cell cycle organisation > cytokinesis > endoplasmic reticulum (ER) reorganisation > ER tubulae formation factor (RHD3/RL) (4):
SEGI_13876, SEGI_29896, SEGI_09329, SEGI_29677

Cell cycle organisation > cytokinesis > endoplasmic reticulum (ER) reorganisation > regulatory E3 ubiquitin protein ligase (LUNAPARK) (1):
SEGI_37153

Cell cycle organisation > cytokinesis > endoplasmic reticulum (ER) reorganisation > ER body formation factor (NAIP) (2):
SEGI_20222, SEGI_31224
